# RAB6B
Organism: Homo sapiens
Evidence: text mining, prediction, high-throughput screens or automatic expansion of pathway diagrams; not curated as such by hand
Identifier: Q9NRW1
Protein name: Ras-related protein Rab-6B

Text-mined or predicted regulation:
1. Transcription factors without a cited paper, each regulates transcription of RAB6B: CTCF, E2F1, EGR1, ESR1, ETS1, FOS, FOXA1, GATA2, GATA3, HNF4A, MITF, SPI1, STAT1, TFAP2C [PAZAR, DoRothEA confidence D]